Organism: Cucumis sativus L.
Source: MapMan bin assignment (PLAZA 5.0)

Genes assigned to this bin (11):
CsaV3_6G034290, CsaV3_2G025940, CsaV3_4G005820, CsaV3_4G030980, CsaV3_2G015170, CsaV3_7G000280, CsaV3_1G006890, CsaV3_2G029280, CsaV3_7G000390, CsaV3_3G040260, CsaV3_5G027690

MapMan bin: Cytoskeleton organisation > microtubular network > Kinesin microtubule-based motor protein activities > motor protein (Kinesin-7)
Identifier: 20.1.3.6
Parent bin: Cytoskeleton organisation > microtubular network > Kinesin microtubule-based motor protein activities
